Organism: Gossypium hirsutum
Source: MapMan bin assignment (PLAZA 5.0)

Genes assigned to this bin (3):
- Gohir.A09G021300
- Gohir.D07G222400
- Gohir.D09G020700

MapMan bin: Protein biosynthesis > ribosome biogenesis > large ribosomal subunit (LSU) > LSU processome > pre-60S ribosomal subunit nuclear export > export factor (NMD3)
Identifier: 17.1.2.2.2.5
Parent bin: Protein biosynthesis > ribosome biogenesis > large ribosomal subunit (LSU) > LSU processome > pre-60S ribosomal subunit nuclear export
